Organism: Vaccinium macrocarpon
Source: MapMan bin assignment (PLAZA 5.0)

Genes assigned to this bin (2):
- vmacro16071
- vmacro01019

MapMan bin: Cellular respiration > oxidative phosphorylation > cytochrome c reductase complex > Rieske iron-sulphur component UCR1
Identifier: 2.4.3.4
Parent bin: Cellular respiration > oxidative phosphorylation > cytochrome c reductase complex
